Biosynthesis of various antibiotics - Acidipropionibacterium acidipropionici ATCC 4875
KEGG pathway pbo00998
Organism: Acidipropionibacterium acidipropionici ATCC 4875 (Prokaryotes > Bacteria > Actinomycetota > Acidipropionibacterium)
Genes are placed on KEGG's reference pathway by orthology. The organism may not use every step.
Class: Metabolism > Biosynthesis of other secondary metabolites

Reactions
Anthraniloyl-CoA => 2-Methylquinolin-4-ol. Anthraniloyl-CoA + 2 Malonyl-CoA <=> 2-Methylquinolin-4-ol + 3 CO2 + 3 CoA (R12049, EC 2.3.1.-). Catalysed by acyl carrier protein: acpP (PACID_14960).
O-Phospho-L-serine => N-[(2S)-2-Amino-2-carboxyethyl]-L-glutamate. O-Phospho-L-serine + L-Glutamate <=> N-[(2S)-2-Amino-2-carboxyethyl]-L-glutamate + Orthophosphate (R11705, EC 2.5.1.140). Catalysed by N-(2-amino-2-carboxyethyl)-L-glutamate synthase: PACID_03960.
